# Acinetobacter sp. KS-LM10

Carbohydrate-active enzymes of this genome, by CAZy family (locus or protein name [GenBank protein]).
Taxonomy ID: 3120518
Lineage: cellular organisms; Bacteria; Pseudomonadati; Pseudomonadota; Gammaproteobacteria; Moraxellales; Moraxellaceae; Acinetobacter; unclassified Acinetobacter
Glycoside Hydrolases (GH) in 15 proteins; GlycosylTransferases (GT) in 25 proteins; Carbohydrate Esterases (CE) in 3 proteins; Carbohydrate-Binding Modules (CBM) in 5 proteins

GH3
  V5M36_02605 (NagZ) [WWP44365.1]
GH23
  V5M36_07710 [WWP45287.1]
  V5M36_11020 [WWP43045.1]
  V5M36_11005 [WWP43042.1]
  V5M36_13390 [WWP45457.1]
GH23+CBM50+CBM50+CBM50+CBM50+CBM50+CBM50+CBM50+CBM50
  V5M36_05490 [WWP44879.1]
GH25
  V5M36_14675 [WWP45470.1]
GH73
  V5M36_14960 [WWP43740.1]
GH103
  V5M36_15740 [WWP43873.1]
  V5M36_10325 (MltB) [WWP42918.1]
GH108
  V5M36_04860 [WWP44769.1]
  V5M36_08940 [WWP42663.1]
GHnc
  V5M36_10330 [WWP42919.1]
  V5M36_09685 (MltG) [WWP45425.1]
GT2
  V5M36_11540 (PgaC) [WWP43139.1]
  V5M36_06305 (PgaC) [WWP45024.1]
GT2+GT2
  V5M36_12960 [WWP43393.1]
GT4
  V5M36_15395 [WWP43815.1]
  V5M36_12955 [WWP43392.1]
  V5M36_15410 [WWP43818.1]
  V5M36_13085 [WWP43416.1]
  V5M36_15400 [WWP43816.1]
GT19
  V5M36_07655 (LpxB) [WWP45281.1]
GT20
  V5M36_04360 [WWP44675.1]
GT25
  V5M36_12945 [WWP43390.1]
  V5M36_12950 [WWP43391.1]
GT28
  V5M36_00760 (MurG) [WWP44031.1]
GT30
  V5M36_00870 [WWP44052.1]
GT51
  V5M36_03760 (MtgA) [WWP44571.1]
  V5M36_10085 (MrcB) [WWP42877.1]
  V5M36_01390 (PonA) [WWP44143.1]
GT52
  V5M36_15415 [WWP43819.1]
GT119
  V5M36_10320 (RodA) [WWP42917.1]
  V5M36_04930 (RodA) [WWP44783.1]
  V5M36_14450 (FtsW) [WWP43654.1]
GT121
  V5M36_12920 [WWP43386.1]
GT122
  V5M36_15405 [WWP43817.1]
GTnc
  V5M36_04350 [WWP44673.1]
  V5M36_15445 (PseG) [WWP43825.1]
CE4
  V5M36_00700 (PuuE) [WWP44019.1]
CE4+GH153
  V5M36_11545 (PgaB) [WWP43140.1]
CE11
  V5M36_00790 (LpxC) [WWP45350.1]
CBM50
  V5M36_14775 [WWP43710.1]
  V5M36_12595 [WWP45450.1]
  V5M36_10815 [WWP43008.1]
  V5M36_03550 (LysM) [WWP44530.1]